Pathway: Ubiquinone and other terpenoid-quinone biosynthesis - Deinococcus sp. AJ005
KEGG pathway dein00130
Organism: Deinococcus sp. AJ005 (Prokaryotes > Bacteria > Deinococcota > Deinococcus)
Genes are placed on KEGG's reference pathway by orthology. The organism may not use every step.
Class: Metabolism > Metabolism of cofactors and vitamins

Menaquinone biosynthesis, futalosine pathway (module M00930, complete in this genome):
1) Chorismate => 3-[(1-Carboxyvinyl)oxy]benzoate. Chorismate <=> 3-[(1-Carboxyvinyl)oxy]benzoate + H2O (R10666, EC 4.2.1.151). Catalysed by chorismate dehydratase: DAAJ005_15885.
2) 3-[(1-Carboxyvinyl)oxy]benzoate => 6-Amino-6-deoxyfutalosine. S-Adenosyl-L-methionine + 3-[(1-Carboxyvinyl)oxy]benzoate + H2O <=> 6-Amino-6-deoxyfutalosine + L-Methionine + HCO3- (R10667, EC 2.5.1.120). Catalysed by aminodeoxyfutalosine synthase: mqnE (DAAJ005_15875).
3) 6-Amino-6-deoxyfutalosine => Futalosine. 6-Amino-6-deoxyfutalosine + H2O <=> Futalosine + Ammonia (R10695, EC 3.5.4.40). Catalysed by aminodeoxyfutalosine deaminase: DAAJ005_13600.
4) Futalosine => Dehypoxanthine futalosine. Futalosine + H2O <=> Dehypoxanthine futalosine + Hypoxanthine (R08587, EC 3.2.2.26). Catalysed by futalosine hydrolase: mqnB (DAAJ005_06390).
5) Dehypoxanthine futalosine => Cyclic dehypoxanthine futalosine. Dehypoxanthine futalosine + S-Adenosyl-L-methionine <=> Cyclic dehypoxanthine futalosine + 5'-Deoxyadenosine + L-Methionine (R08588, EC 1.21.98.1). Catalysed by cyclic dehypoxanthinyl futalosine synthase: mqnC (DAAJ005_10050).
6) Cyclic dehypoxanthine futalosine => 1,4-Dihydroxy-6-naphthoate. Cyclic dehypoxanthine futalosine <=> 1,4-Dihydroxy-6-naphthoate + Glycerone (R08589, EC 4.1.99.29). Catalysed by 5,8-dihydroxy-2-naphthoate synthase: DAAJ005_07510.

Further reactions:
- (1R,6R)-6-Hydroxy-2-succinylcyclohexa-2,4-diene-1-carboxylate => 2-Succinylbenzoate. 2-Succinylbenzoate + H2O <=> (1R,6R)-6-Hydroxy-2-succinylcyclohexa-2,4-diene-1-carboxylate (R04031, EC 4.2.1.113). Catalysed by o-succinylbenzoate synthase: menC (DAAJ005_06065).
- 1,4-Dihydroxy-2-naphthoyl-CoA => 1,4-Dihydroxy-2-naphthoate. 1,4-Dihydroxy-2-naphthoyl-CoA + H2O <=> 1,4-Dihydroxy-2-naphthoate + CoA (R07262, EC 3.1.2.28). Catalysed by 1,4-dihydroxy-2-naphthoyl-CoA hydrolase: DAAJ005_09150, DAAJ005_06350.
- 4-Hydroxybenzoate + all-trans-Polyprenyl diphosphate => 4-Hydroxy-3-polyprenylbenzoate. all-trans-Polyprenyl diphosphate + 4-Hydroxybenzoate <=> 4-Hydroxy-3-polyprenylbenzoate + Diphosphate (R05000, EC 2.5.1.39). Catalysed by 4-hydroxybenzoate polyprenyltransferase: DAAJ005_02215.
- 2-Methoxy-6-all-trans-polyprenyl-1,4-benzoquinol => 5-Methoxy-2-methyl-3-(all-trans-polyprenyl)benzene-1,4-diol. S-Adenosyl-L-methionine + 2-Methoxy-6-all-trans-polyprenyl-1,4-benzoquinol <=> S-Adenosyl-L-homocysteine + 5-Methoxy-2-methyl-3-(all-trans-polyprenyl)benzene-1,4-diol (R09737, EC 2.1.1.201). Catalysed by demethylmenaquinone methyltransferase / 2-methoxy-6-polyprenyl-1,4-benzoquinol methylase: ubiE (DAAJ005_02270).
- Demethylmenaquinol => Menaquinol. Demethylmenaquinol + S-Adenosyl-L-methionine <=> Menaquinol + S-Adenosyl-L-homocysteine (R09736, EC 2.1.1.163). Catalysed by demethylmenaquinone methyltransferase / 2-methoxy-6-polyprenyl-1,4-benzoquinol methylase: ubiE.
- 4-Hydroxy-3-polyprenylbenzoate => 2-Polyprenylphenol. 2-Polyprenylphenol + CO2 <=> 4-Hydroxy-3-polyprenylbenzoate (R04985, EC 4.1.1.98). Catalysed by 4-hydroxy-3-polyprenylbenzoate decarboxylase: DAAJ005_04220; flavin prenyltransferase: DAAJ005_12300.
- Phylloquinone => Phylloquinol. Phylloquinone + NADH + H+ <=> Phylloquinol + NAD+ (R03816, EC 1.6.5.2). Catalysed by NAD(P)H dehydrogenase (quinone): wrbA (DAAJ005_11405); NAD(P)H dehydrogenase (quinone): DAAJ005_06300.
- Menaquinone => Menaquinol. Menaquinone + H+ + NADH <=> Menaquinol + NAD+ (R02964, EC 1.6.5.2). Catalysed by NAD(P)H dehydrogenase (quinone): wrbA; NAD(P)H dehydrogenase (quinone): DAAJ005_06300.
- 2-Polyprenyl-6-methoxy-1,4-benzoquinone + S-Adenosyl-L-methionine <=> 2-Polyprenyl-3-methyl-6-methoxy-1,4-benzoquinone + S-Adenosyl-L-homocysteine (R08774). Catalysed by demethylmenaquinone methyltransferase / 2-methoxy-6-polyprenyl-1,4-benzoquinol methylase: ubiE.

Modules complete in this genome:
- Menaquinone biosynthesis, futalosine pathway (M00930)
